A KEGG organism pathway
Organism: Enterococcus faecalis D32 (Prokaryotes > Bacteria > Bacilli > Enterococcus)
Projected from a reference pathway through KEGG orthologs, so not all of it need apply to this organism.

## Reactions
- L-Asparagine => L-Aspartate. L-Asparagine + H2O <=> L-Aspartate + Ammonia (R00485, EC 3.5.1.1). Catalysed by L-asparaginase: EFD32_0971.
- Dhurrin => (S)-4-Hydroxymandelonitrile. Dhurrin + H2O <=> (S)-4-Hydroxymandelonitrile + beta-D-Glucose (R10035, EC 3.2.1.21). Catalysed by beta-glucosidase: EFD32_1039.
- Glycine <=> L-Serine. 5,10-Methylenetetrahydrofolate + Glycine + H2O <=> Tetrahydrofolate + L-Serine (R00945, EC 2.1.2.1). Catalysed by glycine hydroxymethyltransferase: EFD32_2120.
- Prunasin => Mandelonitrile. Prunasin + H2O <=> Mandelonitrile + D-Glucose (R02558, EC 3.2.1.21). Catalysed by beta-glucosidase: EFD32_1039.
- Amygdalin => Prunasin. Prunasin + D-Glucose <=> Amygdalin + H2O (R02985, EC 3.2.1.21). Catalysed by beta-glucosidase: EFD32_1039.
- Lotaustralin => (2R)-2-Hydroxy-2-methylbutanenitrile. Lotaustralin + H2O <=> (2R)-2-Hydroxy-2-methylbutanenitrile + beta-D-Glucose (R10039, EC 3.2.1.21). Catalysed by beta-glucosidase: EFD32_1039.
- Linamarin => Acetone cyanohydrin. Linamarin + H2O <=> Acetone cyanohydrin + beta-D-Glucose (R10040, EC 3.2.1.21). Catalysed by beta-glucosidase: EFD32_1039.

This pathway is Cyanoamino acid metabolism - Enterococcus faecalis D32.
KEGG pathway efd00460
Class: Metabolism > Metabolism of other amino acids
